One subsystem of EMBL GEMs Rhizobium lusitanum P1 7, a genome-scale metabolic model of Rhizobium lusitanum P1 7: 127 reactions and 67 genes.
The model file names no subsystems; reactions are grouped by the subsystem or pathway that their identifiers have in BiGG, VMH, KEGG or MetaCyc, so a group may be only a fragment of its pathway.

- Acetoacetyl-ACP + H+ + Nicotinamide adenine dinucleotide phosphate - reduced <=> (3R)-3-Hydroxyacyl-[acyl-carrier protein] + Nicotinamide adenine dinucleotide phosphate in the cytosol. 3-oxoacyl-[acyl-carrier-protein] reductase (n-C4:0) (EC 1.1.1.100), encoded by WP_037191213.1 or WP_037193973.1 or WP_037195853.1 or WP_037197720.1 or WP_037199487.1 or WP_092574582.1.
- (3R)-3-Hydroxyacyl-[acyl-carrier protein] => But-2-enoyl-[acyl-carrier protein] + H2O in the cytosol. 3-hydroxyacyl-[acyl-carrier-protein] dehydratase (n-C4:0) (EC 4.2.1.58), encoded by WP_034505141.1 or WP_037199288.1 or WP_037202542.1.
- But-2-enoyl-[acyl-carrier protein] + H+ + Nicotinamide adenine dinucleotide - reduced => Butyryl-ACP (n-C4:0ACP) + Nicotinamide adenine dinucleotide in the cytosol. Enoyl-[acyl-carrier-protein] reductase (NADH) (n-C4:0) (EC 2.3.1.-), encoded by WP_037198586.1 or WP_047561157.1 or WP_092573449.1.
- Butyryl-ACP (n-C4:0ACP) + H+ + Malonyl-[acyl-carrier protein] => 3-Oxohexanoyl-[acyl-carrier protein] + Acyl carrier protein + CO2 in the cytosol. 3-oxoacyl-[acyl-carrier-protein] synthase (n-C6:0) (EC 2.3.1.86), encoded by WP_004125883.1 or WP_037193978.1 or WP_037194120.1 or WP_047561159.1.
- 3-Oxohexanoyl-[acyl-carrier protein] + H+ + Nicotinamide adenine dinucleotide phosphate - reduced <=> (R)-3-Hydroxyhexanoyl-[acyl-carrier protein] + Nicotinamide adenine dinucleotide phosphate in the cytosol. 3-oxoacyl-[acyl-carrier-protein] reductase (n-C6:0) (EC 2.3.1.86), encoded by WP_037191213.1 or WP_037193973.1 or WP_037195853.1 or WP_037197720.1 or WP_037199487.1 or WP_092574582.1.
- (R)-3-Hydroxyhexanoyl-[acyl-carrier protein] => H2O + Trans-Hex-2-enoyl-[acyl-carrier protein] in the cytosol. 3-hydroxyacyl-[acyl-carrier-protein] dehydratase (n-C6:0) (EC 4.2.1.59), encoded by WP_034505141.1 or WP_037199288.1 or WP_037202542.1.
- H+ + Nicotinamide adenine dinucleotide - reduced + Trans-Hex-2-enoyl-[acyl-carrier protein] => Hexanoyl-ACP (n-C6:0ACP) + Nicotinamide adenine dinucleotide in the cytosol. Enoyl-[acyl-carrier-protein] reductase (NADH) (n-C6:0) (EC 2.3.1.-), encoded by WP_037198586.1 or WP_047561157.1 or WP_092573449.1.
- H+ + Hexanoyl-ACP (n-C6:0ACP) + Malonyl-[acyl-carrier protein] => 3-Oxooctanoyl-[acyl-carrier protein] + Acyl carrier protein + CO2 in the cytosol. 3-oxoacyl-[acyl-carrier-protein] synthase (n-C8:0) (EC 2.3.1.86), encoded by WP_004125883.1 or WP_037193978.1 or WP_037194120.1 or WP_047561159.1.
- 3-Oxooctanoyl-[acyl-carrier protein] + H+ + Nicotinamide adenine dinucleotide phosphate - reduced <=> (R)-3-Hydroxyoctanoyl-[acyl-carrier protein] + Nicotinamide adenine dinucleotide phosphate in the cytosol. 3-oxoacyl-[acyl-carrier-protein] reductase (n-C8:0) (EC 2.3.1.86), encoded by WP_037191213.1 or WP_037193973.1 or WP_037195853.1 or WP_037197720.1 or WP_037199487.1 or WP_092574582.1.
- (R)-3-Hydroxyoctanoyl-[acyl-carrier protein] => H2O + Trans-Oct-2-enoyl-[acyl-carrier protein] in the cytosol. 3-hydroxyacyl-[acyl-carrier-protein] dehydratase (n-C8:0) (EC 4.2.1.59), encoded by WP_034505141.1 or WP_037199288.1 or WP_037202542.1.
- H+ + Nicotinamide adenine dinucleotide - reduced + Trans-Oct-2-enoyl-[acyl-carrier protein] => Nicotinamide adenine dinucleotide + Octanoyl-ACP (n-C8:0ACP) in the cytosol. Enoyl-[acyl-carrier-protein] reductase (NADH) (n-C8:0) (EC 2.3.1.-), encoded by WP_037198586.1 or WP_047561157.1 or WP_092573449.1.
- H+ + Malonyl-[acyl-carrier protein] + Octanoyl-ACP (n-C8:0ACP) => 3-Oxodecanoyl-[acyl-carrier protein] + Acyl carrier protein + CO2 in the cytosol. 3-oxoacyl-[acyl-carrier-protein] synthase (n-C10:0) (EC 2.3.1.86), encoded by WP_004125883.1 or WP_037193978.1 or WP_037194120.1 or WP_047561159.1.
- 3-Oxodecanoyl-[acyl-carrier protein] + H+ + Nicotinamide adenine dinucleotide phosphate - reduced <=> (R)-3-Hydroxydecanoyl-[acyl-carrier protein] + Nicotinamide adenine dinucleotide phosphate in the cytosol. 3-oxoacyl-[acyl-carrier-protein] reductase (n-C10:0) (EC 2.3.1.86), encoded by WP_037191213.1 or WP_037193973.1 or WP_037195853.1 or WP_037197720.1 or WP_037199487.1 or WP_092574582.1.
- (R)-3-Hydroxydecanoyl-[acyl-carrier protein] => H2O + Trans-Dec-2-enoyl-[acyl-carrier protein] in the cytosol. 3-hydroxyacyl-[acyl-carrier-protein] dehydratase (n-C10:0) (EC 4.2.1.59), encoded by WP_034505141.1 or WP_037199288.1 or WP_037202542.1.
- H+ + Nicotinamide adenine dinucleotide - reduced + Trans-Dec-2-enoyl-[acyl-carrier protein] => Decanoyl-ACP (n-C10:0ACP) + Nicotinamide adenine dinucleotide in the cytosol. Enoyl-[acyl-carrier-protein] reductase (NADH) (n-C10:0) (EC 2.3.1.-), encoded by WP_037198586.1 or WP_047561157.1 or WP_092573449.1.
- Decanoyl-ACP (n-C10:0ACP) + H+ + Malonyl-[acyl-carrier protein] => 3-Oxododecanoyl-[acyl-carrier protein] + Acyl carrier protein + CO2 in the cytosol. 3-oxoacyl-[acyl-carrier-protein] synthase (n-C12:0) (EC 2.3.1.86), encoded by WP_004125883.1 or WP_037193978.1 or WP_037194120.1 or WP_047561159.1.
- 3-Oxododecanoyl-[acyl-carrier protein] + H+ + Nicotinamide adenine dinucleotide phosphate - reduced <=> (R)-3-Hydroxydodecanoyl-[acyl-carrier protein] + Nicotinamide adenine dinucleotide phosphate in the cytosol. 3-oxoacyl-[acyl-carrier-protein] reductase (n-C12:0) (EC 2.3.1.86), encoded by WP_037191213.1 or WP_037193973.1 or WP_037195853.1 or WP_037197720.1 or WP_037199487.1 or WP_092574582.1.
- (R)-3-Hydroxydodecanoyl-[acyl-carrier protein] => H2O + Trans-Dodec-2-enoyl-[acyl-carrier protein] in the cytosol. 3-hydroxyacyl-[acyl-carrier-protein] dehydratase (n-C12:0) (EC 4.2.1.59), encoded by WP_034505141.1 or WP_037199288.1 or WP_037202542.1.
- H+ + Nicotinamide adenine dinucleotide - reduced + Trans-Dodec-2-enoyl-[acyl-carrier protein] => Dodecanoyl-ACP (n-C12:0ACP) + Nicotinamide adenine dinucleotide in the cytosol. Enoyl-[acyl-carrier-protein] reductase (NADH) (n-C12:0) (EC 2.3.1.-), encoded by WP_037198586.1 or WP_047561157.1 or WP_092573449.1.
- Dodecanoyl-ACP (n-C12:0ACP) + H+ + Malonyl-[acyl-carrier protein] => 3-Oxotetradecanoyl-[acyl-carrier protein] + Acyl carrier protein + CO2 in the cytosol. 3-oxoacyl-[acyl-carrier-protein] synthase (n-C14:0) (EC 2.3.1.86), encoded by WP_004125883.1 or WP_037193978.1 or WP_037194120.1 or WP_047561159.1.
- 3-Oxotetradecanoyl-[acyl-carrier protein] + H+ + Nicotinamide adenine dinucleotide phosphate - reduced <=> (R)-3-Hydroxytetradecanoyl-[acyl-carrier protein] + Nicotinamide adenine dinucleotide phosphate in the cytosol. 3-oxoacyl-[acyl-carrier-protein] reductase (n-C14:0) (EC 2.3.1.86), encoded by WP_037191213.1 or WP_037193973.1 or WP_037195853.1 or WP_037197720.1 or WP_037199487.1 or WP_092574582.1.
- (R)-3-Hydroxytetradecanoyl-[acyl-carrier protein] => H2O + Trans-Tetradec-2-enoyl-[acyl-carrier protein] in the cytosol. 3-hydroxyacyl-[acyl-carrier-protein] dehydratase (n-C14:0) (EC 4.2.1.59), encoded by WP_034505141.1 or WP_037199288.1 or WP_037202542.1.
- H+ + Nicotinamide adenine dinucleotide - reduced + Trans-Tetradec-2-enoyl-[acyl-carrier protein] => Myristoyl-ACP (n-C14:0ACP) + Nicotinamide adenine dinucleotide in the cytosol. Enoyl-[acyl-carrier-protein] reductase (NADH) (n-C14:0) (EC 2.3.1.-), encoded by WP_037198586.1 or WP_047561157.1 or WP_092573449.1.
- H+ + Malonyl-[acyl-carrier protein] + Myristoyl-ACP (n-C14:0ACP) => 3-Oxohexadecanoyl-[acyl-carrier protein] + Acyl carrier protein + CO2 in the cytosol. 3-oxoacyl-[acyl-carrier-protein] synthase (n-C16:0) (EC 2.3.1.86), encoded by WP_004125883.1 or WP_037193978.1 or WP_037194120.1 or WP_047561159.1.
- 3-Oxohexadecanoyl-[acyl-carrier protein] + H+ + Nicotinamide adenine dinucleotide phosphate - reduced <=> R-3-hydroxypalmitoyl-[acyl-carrier protein] + Nicotinamide adenine dinucleotide phosphate in the cytosol. 3-oxoacyl-[acyl-carrier-protein] reductase (n-C16:0) (EC 2.3.1.86), encoded by WP_037191213.1 or WP_037193973.1 or WP_037195853.1 or WP_037197720.1 or WP_037199487.1 or WP_092574582.1.
- R-3-hydroxypalmitoyl-[acyl-carrier protein] => H2O + Trans-Hexadec-2-enoyl-[acyl-carrier protein] in the cytosol. 3-hydroxyacyl-[acyl-carrier-protein] dehydratase (n-C16:0) (EC 4.2.1.59), encoded by WP_034505141.1 or WP_037199288.1 or WP_037202542.1.
- H+ + Nicotinamide adenine dinucleotide - reduced + Trans-Hexadec-2-enoyl-[acyl-carrier protein] => Nicotinamide adenine dinucleotide + Palmitoyl-ACP (n-C16:0ACP) in the cytosol. Enoyl-[acyl-carrier-protein] reductase (NADH) (n-C16:0) (EC 1.3.1.9), encoded by WP_037198586.1 or WP_047561157.1 or WP_092573449.1.
- H+ + Malonyl-[acyl-carrier protein] + Palmitoyl-ACP (n-C16:0ACP) => 3-Oxooctadecanoyl-[acyl-carrier protein] + Acyl carrier protein + CO2 in the cytosol. 3-oxoacyl-[acyl-carrier-protein] synthase (n-C18:0) (EC 2.3.1.41), encoded by WP_004125883.1 or WP_037193978.1 or WP_037194120.1 or WP_047561159.1.
- 3-Oxooctadecanoyl-[acyl-carrier protein] + H+ + Nicotinamide adenine dinucleotide phosphate - reduced <=> (R)-3-Hydroxyoctadecanoyl-[acyl-carrier protein] + Nicotinamide adenine dinucleotide phosphate in the cytosol. 3-oxoacyl-[acyl-carrier-protein] reductase (n-C18:0) (EC 1.1.1.100), encoded by WP_037191213.1 or WP_037193973.1 or WP_037195853.1 or WP_037197720.1 or WP_037199487.1 or WP_092574582.1.
- (R)-3-Hydroxyoctadecanoyl-[acyl-carrier protein] => H2O + Trans-octadec-2-enoyl-[acyl-carrier protein] in the cytosol. 3-hydroxyacyl-[acyl-carrier-protein] dehydratase (n-C18:0) (EC 4.2.1.61), encoded by WP_034505141.1 or WP_037199288.1 or WP_037202542.1.
- H+ + Nicotinamide adenine dinucleotide - reduced + Trans-octadec-2-enoyl-[acyl-carrier protein] => Nicotinamide adenine dinucleotide + Octadecanoyl-ACP (n-C18:0ACP) in the cytosol. Enoyl-[acyl-carrier-protein] reductase (NADH) (n-C18:0) (EC 1.3.1.9), encoded by WP_037198586.1 or WP_047561157.1 or WP_092573449.1.
- H+ + Nicotinamide adenine dinucleotide phosphate - reduced + Trans-octadec-2-enoyl-[acyl-carrier protein] => Nicotinamide adenine dinucleotide phosphate + Octadecanoyl-ACP (n-C18:0ACP) in the cytosol. Enoyl-[acyl-carrier-protein] reductase (NADPH) (n-C18:0) (EC 1.3.1.10), encoded by WP_037198586.1 or WP_047561157.1.
- Acyl carrier protein + ATP + Tetradecanoate (n-C14:0) => AMP + Myristoyl-ACP (n-C14:0ACP) + Diphosphate in the cytosol. Acyl-[acyl-carrier-protein] synthetase (n-C14:0) (EC 6.2.1.20), encoded by WP_051963323.1 or WP_051963448.1 or WP_092573583.1 or (WP_004122114.1 and WP_092573583.1).
- Acyl carrier protein + ATP + Tetradecenoate (n-C14:1) => AMP + Diphosphate + Cis-tetradec-7-enoyl-[acyl-carrier protein] (n-C14:1) in the cytosol. Acyl-[acyl-carrier-protein] synthetase  (n-C14:1) (EC 6.2.1.20), encoded by WP_051963323.1 or WP_051963448.1 or WP_092573583.1 or (WP_004122114.1 and WP_092573583.1).
- H+ + Malonyl-[acyl-carrier protein] + Cis-tetradec-7-enoyl-[acyl-carrier protein] (n-C14:1) => 3-oxo-cis-palm-9-eoyl-[acyl-carrier protein] + Acyl carrier protein + CO2 in the cytosol. 3-oxoacyl-[acyl-carrier-protein] synthase (n-C16:1) (EC 2.3.1.41), encoded by WP_004125883.1 or WP_037193978.1 or WP_037194120.1 or WP_047561159.1.
- 3-oxo-cis-palm-9-eoyl-[acyl-carrier protein] + H+ + Nicotinamide adenine dinucleotide phosphate - reduced => (R)-3-hydroxy-cis-palm-9-eoyl-[acyl-carrier protein] + Nicotinamide adenine dinucleotide phosphate in the cytosol. 3-oxoacyl-[acyl-carrier-protein] reductase (n-C16:1) (EC 1.1.1.100), encoded by WP_037191213.1 or WP_037193973.1 or WP_037195853.1 or WP_037197720.1 or WP_037199487.1 or WP_092574582.1.
- (R)-3-hydroxy-cis-palm-9-eoyl-[acyl-carrier protein] => H2O + Trans-3-cis-9-palmitoleoyl-[acyl-carrier protein] in the cytosol. 3-hydroxyacyl-[acyl-carrier-protein] dehydratase (n-C16:1) (EC 4.2.1.61), encoded by WP_034505141.1 or WP_037199288.1 or WP_037202542.1.
- H+ + Nicotinamide adenine dinucleotide - reduced + Trans-3-cis-9-palmitoleoyl-[acyl-carrier protein] => Cis-hexadec-9-enoyl-[acyl-carrier protein] (n-C16:1) + Nicotinamide adenine dinucleotide in the cytosol. Enoyl-[acyl-carrier-protein] reductase (NADH) (n-C16:1) (EC 1.3.1.9), encoded by WP_037198586.1 or WP_047561157.1 or WP_092573449.1.
- H+ + Cis-hexadec-9-enoyl-[acyl-carrier protein] (n-C16:1) + Malonyl-[acyl-carrier protein] => 3-oxo-cis-vacc-11-enoyl-[acyl-carrier protein] + Acyl carrier protein + CO2 in the cytosol. 3-oxoacyl-[acyl-carrier-protein] synthase (n-C18:1) (EC 2.3.1.179), encoded by WP_004125883.1 or WP_037193978.1 or WP_037194120.1 or WP_047561159.1.
- 3-oxo-cis-vacc-11-enoyl-[acyl-carrier protein] + H+ + Nicotinamide adenine dinucleotide phosphate - reduced => (R)-3-hydroxy-cis-vacc-11-enoyl-[acyl-carrier protein] + Nicotinamide adenine dinucleotide phosphate in the cytosol. 3-oxoacyl-[acyl-carrier-protein] reductase (n-C18:1) (EC 1.1.1.100), encoded by WP_037191213.1 or WP_037193973.1 or WP_037195853.1 or WP_037197720.1 or WP_037199487.1 or WP_092574582.1.
- (R)-3-hydroxy-cis-vacc-11-enoyl-[acyl-carrier protein] => H2O + Trans-3-cis-11-vacceoyl-[acyl-carrier protein] in the cytosol. 3-hydroxyacyl-[acyl-carrier-protein] dehydratase (n-C18:1) (EC 4.2.1.61), encoded by WP_034505141.1 or WP_037199288.1 or WP_037202542.1.
- H+ + Nicotinamide adenine dinucleotide - reduced + Trans-3-cis-11-vacceoyl-[acyl-carrier protein] => Nicotinamide adenine dinucleotide + Cis-octadec-11-enoyl-[acyl-carrier protein] (n-C18:1) in the cytosol. Enoyl-[acyl-carrier-protein] reductase (NADH) (n-C18:1) (EC 1.3.1.9), encoded by WP_037198586.1 or WP_047561157.1 or WP_092573449.1.
- H+ + Nicotinamide adenine dinucleotide phosphate - reduced + Trans-3-cis-11-vacceoyl-[acyl-carrier protein] => Nicotinamide adenine dinucleotide phosphate + Cis-octadec-11-enoyl-[acyl-carrier protein] (n-C18:1) in the cytosol. Enoyl-[acyl-carrier-protein] reductase (NADPH) (n-C18:1) (EC 1.3.1.10), encoded by WP_037198586.1 or WP_047561157.1.
- Acyl carrier protein + ATP + Hexadecanoate (n-C16:0) => AMP + Palmitoyl-ACP (n-C16:0ACP) + Diphosphate in the cytosol. Acyl-[acyl-carrier-protein] synthetase  (n-C16:0) (EC 6.2.1.20), encoded by WP_051963323.1 or WP_051963448.1 or WP_092573583.1 or (WP_004122114.1 and WP_092573583.1).
- Acyl carrier protein + ATP + Hexadecenoate (n-C16:1) => AMP + Cis-hexadec-9-enoyl-[acyl-carrier protein] (n-C16:1) + Diphosphate in the cytosol. Acyl-[acyl-carrier-protein] synthetase  (n-C16:1), encoded by WP_051963323.1 or WP_051963448.1 or WP_092573583.1 or (WP_004122114.1 and WP_092573583.1).
- Acyl carrier protein + ATP + Octadecenoate (n-C18:1) => AMP + Cis-octadec-11-enoyl-[acyl-carrier protein] (n-C18:1) + Diphosphate in the cytosol. Acyl-[acyl-carrier-protein] synthetase  (n-C18:1), encoded by WP_051963323.1 or WP_051963448.1 or WP_092573583.1 or (WP_004122114.1 and WP_092573583.1).
- Acyl carrier protein + ATP + Octadecanoate (n-C18:0) => AMP + Octadecanoyl-ACP (n-C18:0ACP) + Diphosphate in the cytosol. Acyl-[acyl-carrier-protein] synthetase  (n-C18:0) (EC 6.2.1.20), encoded by WP_051963323.1 or WP_051963448.1 or (WP_004122114.1 and WP_092573583.1).
- Acyl carrier protein + ATP + Dodecanoate (n-C12:0) => AMP + Dodecanoyl-ACP (n-C12:0ACP) + Diphosphate in the cytosol. Acyl-[acyl-carrier-protein] synthetase  (n-C12:0) (EC 6.2.1.), encoded by WP_051963323.1 or WP_051963448.1 or (WP_004122114.1 and WP_092573583.1).
- Acyl carrier protein + ATP + Decanoate (n-C10:0) => AMP + Decanoyl-ACP (n-C10:0ACP) + Diphosphate in the cytosol. Acyl-[acyl-carrier-protein] synthetase  (n-C10:0) (EC 6.2.1.20), encoded by WP_051963323.1 or WP_051963448.1 or (WP_004122114.1 and WP_092573583.1).
- Acyl carrier protein + ATP + Octanoate (n-C8:0) => AMP + Octanoyl-ACP (n-C8:0ACP) + Diphosphate in the cytosol. Acyl-[acyl-carrier-protein] synthetase  (n-C8:0) (EC 6.2.1.), encoded by WP_051963323.1 or WP_051963448.1 or (WP_004122114.1 and WP_092573583.1).
- H+ + Nicotinamide adenine dinucleotide phosphate - reduced + Trans-3-cis-9-palmitoleoyl-[acyl-carrier protein] => Cis-hexadec-9-enoyl-[acyl-carrier protein] (n-C16:1) + Nicotinamide adenine dinucleotide phosphate in the cytosol. Enoyl-[acyl-carrier-protein] reductase (NADPH) (n-C16:1) (EC 1.3.1.10), encoded by WP_037198586.1 or WP_047561157.1.
- H+ + Nicotinamide adenine dinucleotide phosphate - reduced + Trans-Hexadec-2-enoyl-[acyl-carrier protein] => Nicotinamide adenine dinucleotide phosphate + Palmitoyl-ACP (n-C16:0ACP) in the cytosol. Enoyl-[acyl-carrier-protein] reductase (NADPH) (n-C16:0) (EC 1.3.1.10), encoded by WP_037198586.1 or WP_047561157.1.
- H+ + Nicotinamide adenine dinucleotide phosphate - reduced + Trans-Tetradec-2-enoyl-[acyl-carrier protein] => Myristoyl-ACP (n-C14:0ACP) + Nicotinamide adenine dinucleotide phosphate in the cytosol. Enoyl-[acyl-carrier-protein] reductase (NADPH) (n-C14:0) (EC 2.3.1.86), encoded by WP_037198586.1 or WP_047561157.1.
- H+ + Nicotinamide adenine dinucleotide phosphate - reduced + Trans-Dodec-2-enoyl-[acyl-carrier protein] => Dodecanoyl-ACP (n-C12:0ACP) + Nicotinamide adenine dinucleotide phosphate in the cytosol. Enoyl-[acyl-carrier-protein] reductase (NADPH) (n-C12:0) (EC 2.3.1.86), encoded by WP_037198586.1 or WP_047561157.1.
- H+ + Nicotinamide adenine dinucleotide phosphate - reduced + Trans-Dec-2-enoyl-[acyl-carrier protein] => Decanoyl-ACP (n-C10:0ACP) + Nicotinamide adenine dinucleotide phosphate in the cytosol. Enoyl-[acyl-carrier-protein] reductase (NADPH) (n-C10:0) (EC 2.3.1.86), encoded by WP_037198586.1 or WP_047561157.1.
- Trans-Dec-2-enoyl-[acyl-carrier protein] <=> Cis-dec-3-enoyl-[acyl-carrier protein] (n-C10:1) in the cytosol. Trans-2-decenoyl-ACP isomerase, encoded by WP_034505141.1 or WP_037199288.1.
- Cis-dec-3-enoyl-[acyl-carrier protein] (n-C10:1) + H+ + Malonyl-[acyl-carrier protein] => 3-oxo-cis-dodec-5-enoyl-[acyl-carrier protein] + Acyl carrier protein + CO2 in the cytosol. 3-oxoacyl-[acyl-carrier-protein] synthase (n-C12:1) (EC 2.3.1.41), encoded by WP_004125883.1 or WP_037193978.1 or WP_037194120.1 or WP_047561159.1.
- 3-oxo-cis-dodec-5-enoyl-[acyl-carrier protein] + H+ + Nicotinamide adenine dinucleotide phosphate - reduced => (R)-3-hydroxy-cis-dodec-5-enoyl-[acyl-carrier protein] + Nicotinamide adenine dinucleotide phosphate in the cytosol. 3-oxoacyl-[acyl-carrier-protein] reductase (n-C12:1) (EC 1.1.1.100), encoded by WP_037191213.1 or WP_037193973.1 or WP_037195853.1 or WP_037197720.1 or WP_037199487.1 or WP_092574582.1.
- (R)-3-hydroxy-cis-dodec-5-enoyl-[acyl-carrier protein] => H2O + Trans-3-cis-5-dodecenoyl-[acyl-carrier protein] in the cytosol. 3-hydroxyacyl-[acyl-carrier-protein] dehydratase (n-C12:1) (EC 4.2.1.61), encoded by WP_034505141.1 or WP_037199288.1 or WP_037202542.1.
- H+ + Nicotinamide adenine dinucleotide - reduced + Trans-3-cis-5-dodecenoyl-[acyl-carrier protein] => Cis-dodec-5-enoyl-[acyl-carrier protein] (n-C12:1) + Nicotinamide adenine dinucleotide in the cytosol. Enoyl-[acyl-carrier-protein] reductase (NADH) (n-C12:1) (EC 1.3.1.9), encoded by WP_037198586.1 or WP_047561157.1 or WP_092573449.1.
- Cis-dodec-5-enoyl-[acyl-carrier protein] (n-C12:1) + H+ + Malonyl-[acyl-carrier protein] => 3-oxo-cis-myristol-7-eoyl-[acyl-carrier protein] + Acyl carrier protein + CO2 in the cytosol. 3-oxoacyl-[acyl-carrier-protein] synthase (n-C14:1) (EC 2.3.1.41), encoded by WP_004125883.1 or WP_037193978.1 or WP_037194120.1 or WP_047561159.1.
- 3-oxo-cis-myristol-7-eoyl-[acyl-carrier protein] + H+ + Nicotinamide adenine dinucleotide phosphate - reduced => (R)-3-hydroxy-cis-myristol-7-eoyl-[acyl-carrier protein] + Nicotinamide adenine dinucleotide phosphate in the cytosol. 3-oxoacyl-[acyl-carrier-protein] reductase (n-C14:1) (EC 1.1.1.100), encoded by WP_037191213.1 or WP_037193973.1 or WP_037195853.1 or WP_037197720.1 or WP_037199487.1 or WP_092574582.1.
- (R)-3-hydroxy-cis-myristol-7-eoyl-[acyl-carrier protein] => H2O + Trans-3-cis-7-myristoleoyl-[acyl-carrier protein] in the cytosol. 3-hydroxyacyl-[acyl-carrier-protein] dehydratase (n-C14:1) (EC 4.2.1.61), encoded by WP_034505141.1 or WP_037199288.1 or WP_037202542.1.
- H+ + Nicotinamide adenine dinucleotide - reduced + Trans-3-cis-7-myristoleoyl-[acyl-carrier protein] => Nicotinamide adenine dinucleotide + Cis-tetradec-7-enoyl-[acyl-carrier protein] (n-C14:1) in the cytosol. Enoyl-[acyl-carrier-protein] reductase (NADH) (n-C14:1) (EC 1.3.1.9), encoded by WP_037198586.1 or WP_047561157.1 or WP_092573449.1.
- H+ + Nicotinamide adenine dinucleotide phosphate - reduced + Trans-3-cis-7-myristoleoyl-[acyl-carrier protein] => Nicotinamide adenine dinucleotide phosphate + Cis-tetradec-7-enoyl-[acyl-carrier protein] (n-C14:1) in the cytosol. Enoyl-[acyl-carrier-protein] reductase (NADPH) (n-C14:1) (EC 1.3.1.10), encoded by WP_037198586.1 or WP_047561157.1.
- H+ + Nicotinamide adenine dinucleotide phosphate - reduced + Trans-3-cis-5-dodecenoyl-[acyl-carrier protein] => Cis-dodec-5-enoyl-[acyl-carrier protein] (n-C12:1) + Nicotinamide adenine dinucleotide phosphate in the cytosol. Enoyl-[acyl-carrier-protein] reductase (NADPH) (n-C12:1) (EC 1.3.1.10), encoded by WP_037198586.1 or WP_047561157.1.
- H+ + Nicotinamide adenine dinucleotide phosphate - reduced + Trans-Oct-2-enoyl-[acyl-carrier protein] => Nicotinamide adenine dinucleotide phosphate + Octanoyl-ACP (n-C8:0ACP) in the cytosol. Enoyl-[acyl-carrier-protein] reductase (NADPH) (n-C8:0) (EC 2.3.1.86), encoded by WP_037198586.1 or WP_047561157.1.
- H+ + Nicotinamide adenine dinucleotide phosphate - reduced + Trans-Hex-2-enoyl-[acyl-carrier protein] => Hexanoyl-ACP (n-C6:0ACP) + Nicotinamide adenine dinucleotide phosphate in the cytosol. Enoyl-[acyl-carrier-protein] reductase (NADPH) (n-C6:0) (EC 2.3.1.86), encoded by WP_037198586.1 or WP_047561157.1.
- But-2-enoyl-[acyl-carrier protein] + H+ + Nicotinamide adenine dinucleotide phosphate - reduced => Butyryl-ACP (n-C4:0ACP) + Nicotinamide adenine dinucleotide phosphate in the cytosol. Enoyl-[acyl-carrier-protein] reductase (NADPH) (n-C4:0) (EC 2.3.1.86), encoded by WP_037198586.1 or WP_047561157.1.
- 2 D-Alanine + ATP <=> ADP + D-Alanyl-D-alanine + H+ + Phosphate in the cytosol. D-alanine-D-alanine ligase (reversible) (EC 6.3.2.4), encoded by WP_092573506.1 or WP_092574161.1.
- D-Alanyl-D-alanine + ATP + UDP-N-acetylmuramoyl-L-alanyl-D-gamma-glutamyl-meso-2,6-diaminopimelate => ADP + H+ + Phosphate + UDP-N-acetylmuramoyl-L-alanyl-D-glutamyl-meso-2,6-diaminopimeloyl-D-alanyl-D-alanine in the cytosol. UDP-N-acetylmuramoyl-L-alanyl-D-glutamyl-meso-2,6-diaminopimeloyl-D-alanyl-D-alanine synthetase (EC 6.3.2.10), encoded by WP_037202736.1.
- Undecaprenyl phosphate + UDP-N-acetylmuramoyl-L-alanyl-D-glutamyl-meso-2,6-diaminopimeloyl-D-alanyl-D-alanine => Undecaprenyl-diphospho-N-acetylmuramoyl-L-alanyl-D-glutamyl-meso-2,6-diaminopimeloyl-D-alanyl-D-alanine + UMP in the cytosol. Phospho-N-acetylmuramoyl-pentapeptide-transferase (meso-2,6-diaminopimelate) (EC 2.7.8.13), encoded by WP_037202734.1.
- UDP-N-acetyl-D-glucosamine + Undecaprenyl-diphospho-N-acetylmuramoyl-L-alanyl-D-glutamyl-meso-2,6-diaminopimeloyl-D-alanyl-D-alanine => H+ + Undecaprenyl-diphospho-N-acetylmuramoyl-(N-acetylglucosamine)-L-ala-D-glu-meso-2,6-diaminopimeloyl-D-ala-D-ala + UDP in the cytosol. UDP-N-acetylglucosamine-N-acetylmuramyl-(pentapeptide)pyrophosphoryl-undecaprenol N-acetylglucosamine transferase (EC 2.4.1.227), encoded by WP_037202728.1.
- ATP [cytosol] + Coenzyme A [cytosol] + Decanoate (n-C10:0) [periplasm] + H+ [periplasm] => AMP [cytosol] + Decanoyl-CoA (n-C10:0CoA) [cytosol] + H+ [cytosol] + Diphosphate [cytosol]. Fatty-acid-CoA ligase (decanoate transport via vectoral Co-A coupling), encoded by WP_037203088.1 or WP_092573231.1 or WP_092574243.1.
- Decanoyl-CoA (n-C10:0CoA) + H2O => Coenzyme A + Decanoate (n-C10:0) + H+ in the cytosol. Fatty-acid-CoA thioesterase (decanoate) (EC 3.1.2.2), encoded by WP_092573162.1.
- ATP [cytosol] + Coenzyme A [cytosol] + Dodecanoate (n-C12:0) [periplasm] + H+ [periplasm] => AMP [cytosol] + Dodecanoyl-CoA (n-C12:0CoA) [cytosol] + H+ [cytosol] + Diphosphate [cytosol]. Fatty-acid-CoA ligase (dodecanoate transport via vectoral Co-A coupling), encoded by WP_037203088.1 or WP_092573231.1 or WP_092574243.1.
- Dodecanoyl-CoA (n-C12:0CoA) + H2O => Coenzyme A + Dodecanoate (n-C12:0) + H+ in the cytosol. Fatty-acid-CoA thioesterase (dodecanoate) (EC 3.1.2.2), encoded by WP_092573162.1.
- ATP [cytosol] + Coenzyme A [cytosol] + H+ [periplasm] + Tetradecanoate (n-C14:0) [periplasm] => AMP [cytosol] + H+ [cytosol] + Diphosphate [cytosol] + Tetradecanoyl-CoA (n-C14:0CoA) [cytosol]. Fatty-acid-CoA ligase (tetradecanoate transport via vectoral Co-A coupling), encoded by WP_037203088.1 or WP_092573231.1 or WP_092574243.1.
- H2O + Tetradecanoyl-CoA (n-C14:0CoA) => Coenzyme A + H+ + Tetradecanoate (n-C14:0) in the cytosol. Fatty-acid-CoA thioesterase (tetradecanoate) (EC 3.1.2.2), encoded by WP_037202516.1 or WP_092573162.1.
- ATP [cytosol] + Coenzyme A [cytosol] + H+ [periplasm] + Tetradecenoate (n-C14:1) [periplasm] => AMP [cytosol] + H+ [cytosol] + Diphosphate [cytosol] + Tetradecenoyl-CoA (n-C14:1CoA) [cytosol]. Fatty-acid-CoA ligase (tetradecenoate transport via vectoral Co-A coupling), encoded by WP_037203088.1 or WP_092574243.1.
- H2O + Tetradecenoyl-CoA (n-C14:1CoA) => Coenzyme A + H+ + Tetradecenoate (n-C14:1) in the cytosol. Fatty-acid-CoA thioesterase (tetradecenoate), encoded by WP_092573162.1.
- ATP [cytosol] + Coenzyme A [cytosol] + H+ [periplasm] + Hexadecanoate (n-C16:0) [periplasm] => AMP [cytosol] + H+ [cytosol] + Palmitoyl-CoA (n-C16:0CoA) [cytosol] + Diphosphate [cytosol]. Fatty-acid-CoA ligase (hexadecanoate transport via vectoral Co-A coupling), encoded by WP_037203088.1 or WP_092573231.1 or WP_092574243.1.
- H2O + Palmitoyl-CoA (n-C16:0CoA) => Coenzyme A + H+ + Hexadecanoate (n-C16:0) in the cytosol. Fatty-acid-CoA thioesterase (hexadecanoate) (EC 3.1.2.22), encoded by WP_037202516.1 or WP_092573162.1.
- ATP [cytosol] + Coenzyme A [cytosol] + H+ [periplasm] + Hexadecenoate (n-C16:1) [periplasm] => AMP [cytosol] + H+ [cytosol] + Hexadecenoyl-CoA (n-C16:1CoA) [cytosol] + Diphosphate [cytosol]. Fatty-acid-CoA ligase (hexadecenoate transport via vectoral Co-A coupling), encoded by WP_037203088.1 or WP_092574243.1.
- H2O + Hexadecenoyl-CoA (n-C16:1CoA) => Coenzyme A + H+ + Hexadecenoate (n-C16:1) in the cytosol. Fatty-acid-CoA thioesterase (hexadecenoate), encoded by WP_037202516.1 or WP_092573162.1.
- ATP [cytosol] + Coenzyme A [cytosol] + H+ [periplasm] + Octadecanoate (n-C18:0) [periplasm] => AMP [cytosol] + H+ [cytosol] + Diphosphate [cytosol] + Stearoyl-CoA (n-C18:0CoA) [cytosol]. Fatty-acid-CoA ligase (octadecanoate transport via vectoral Co-A coupling), encoded by WP_037203088.1 or WP_092574243.1.
- H2O + Stearoyl-CoA (n-C18:0CoA) => Coenzyme A + H+ + Octadecanoate (n-C18:0) in the cytosol. Fatty-acid-CoA thioesterase (octadecanoate) (EC 3.1.2.2), encoded by WP_092573162.1.
- ATP [cytosol] + Coenzyme A [cytosol] + H+ [periplasm] + Octadecenoate (n-C18:1) [periplasm] => AMP [cytosol] + H+ [cytosol] + Octadecenoyl-CoA (n-C18:1CoA) [cytosol] + Diphosphate [cytosol]. Fatty-acid-CoA ligase (octadecenoate transport via vectoral Co-A coupling), encoded by WP_037203088.1 or WP_092574243.1.
- H2O + Octadecenoyl-CoA (n-C18:1CoA) => Coenzyme A + H+ + Octadecenoate (n-C18:1) in the cytosol. Fatty-acid-CoA thioesterase (octadecenoate), encoded by WP_092573162.1.
- ATP [cytosol] + Coenzyme A [cytosol] + H+ [periplasm] + Hexanoate (n-C6:0) [periplasm] => AMP [cytosol] + H+ [cytosol] + Hexanoyl-CoA (n-C6:0CoA) [cytosol] + Diphosphate [cytosol]. Fatty-acid-CoA ligase (hexanoate transport via vectoral Co-A coupling), encoded by WP_037203088.1 or WP_092573231.1 or WP_092574243.1.
- H2O + Hexanoyl-CoA (n-C6:0CoA) => Coenzyme A + H+ + Hexanoate (n-C6:0) in the cytosol. Fatty-acid-CoA thioesterase (hexanoate), encoded by WP_092573162.1.
- ATP [cytosol] + Coenzyme A [cytosol] + H+ [periplasm] + Octanoate (n-C8:0) [periplasm] => AMP [cytosol] + H+ [cytosol] + Octanoyl-CoA (n-C8:0CoA) [cytosol] + Diphosphate [cytosol]. Fatty-acid-CoA ligase (octanoate transport via vectoral Co-A coupling), encoded by WP_037203088.1 or WP_092573231.1 or WP_092574243.1.
- H2O + Octanoyl-CoA (n-C8:0CoA) => Coenzyme A + H+ + Octanoate (n-C8:0) in the cytosol. Fatty-acid-CoA thioesterase (octanoate), encoded by WP_092573162.1.
- Acetyl-CoA + D-Glucosamine 1-phosphate => N-Acetyl-D-glucosamine 1-phosphate + Coenzyme A + H+ in the cytosol. Glucosamine-1-phosphate N-acetyltransferase (EC 2.3.1.157), encoded by WP_047561785.1.
- N-Acetyl-D-glucosamine 1-phosphate + H+ + UTP => Diphosphate + UDP-N-acetyl-D-glucosamine in the cytosol. UDP-N-acetylglucosamine diphosphorylase (EC 2.7.7.23), encoded by WP_047561785.1.
- Phosphoenolpyruvate + UDP-N-acetyl-D-glucosamine => Phosphate + UDP-N-acetyl-3-O-(1-carboxyvinyl)-D-glucosamine in the cytosol. UDP-N-acetylglucosamine 1-carboxyvinyltransferase (EC 2.5.1.7), encoded by WP_037192324.1 or WP_092573504.1 or WP_092576481.1.
- H+ + Nicotinamide adenine dinucleotide phosphate - reduced + UDP-N-acetyl-3-O-(1-carboxyvinyl)-D-glucosamine => Nicotinamide adenine dinucleotide phosphate + UDP-N-acetylmuramate in the cytosol. UDP-N-acetylenolpyruvoylglucosamine reductase (EC 1.3.1.98), encoded by WP_047639882.1.
- L-Alanine + ATP + UDP-N-acetylmuramate => ADP + H+ + Phosphate + UDP-N-acetylmuramoyl-L-alanine in the cytosol. UDP-N-acetylmuramoyl-L-alanine synthetase (EC 6.3.2.8), encoded by WP_037202727.1.
- ATP + D-Glutamate + UDP-N-acetylmuramoyl-L-alanine => ADP + H+ + Phosphate + UDP-N-acetylmuramoyl-L-alanyl-D-glutamate in the cytosol. UDP-N-acetylmuramoyl-L-alanyl-D-glutamate synthetase (EC 6.3.2.9), encoded by WP_092574165.1.
- Meso-2,6-Diaminoheptanedioate + ATP + UDP-N-acetylmuramoyl-L-alanyl-D-glutamate => ADP + H+ + Phosphate + UDP-N-acetylmuramoyl-L-alanyl-D-gamma-glutamyl-meso-2,6-diaminopimelate in the cytosol. UDP-N-acetylmuramoyl-L-alanyl-D-glutamyl-meso-2,6-diaminopimelate synthetase (EC 6.3.2.13), encoded by WP_037202738.1.
- CTP + D-Glucose 1-phosphate + H+ <=> Diphosphate + CDP-glucose in the cytosol. Alpha-D-glucose cytidylyltransferase (EC 2.7.7.33), encoded by WP_092574992.1.
- CDP-glucose => H2O + CDP-4-dehydro-6-deoxy-D-glucose in the cytosol. CDP glucose 4 6 dehydratase (EC 4.2.1.45), no gene assigned.
- H+ + Nicotinamide adenine dinucleotide - reduced + CDP-4-dehydro-6-deoxy-D-glucose => H2O + Nicotinamide adenine dinucleotide + CDP-4-dehydro-3-6-dideoxy-D-glucose in the cytosol. CDP 4 dehydro 6 deoxyglucose reductase, no gene assigned.
- H+ + Nicotinamide adenine dinucleotide - reduced + CDP-4-dehydro-3-6-dideoxy-D-glucose => Nicotinamide adenine dinucleotide + CDP-abequose in the cytosol. CDP abequose synthase, no gene assigned.
- CDP-abequose + Undecaprenyl diphosphate galactose-rhamnose-mannose => CDP + H+ + Undecaprenyl diphosphate galactose-rhamnose-mannose-abequose in the cytosol. Abequosyl transferase, no gene assigned.
- Acetyl-CoA + Undecaprenyl diphosphate galactose-rhamnose-mannose-abequose => Coenzyme A + Undecaprenyl diphosphate galactose-rhamnose-mannose-abequose-acetyl in the cytosol. O-antigen Acetyl-Transferase, no gene assigned.
- DTTP + D-Glucose 1-phosphate + H+ => DTDPglucose + Diphosphate in the cytosol. Glucose-1-phosphate thymidylyltransferase (EC 2.7.7.24), encoded by WP_092573092.1 or WP_092574992.1.
- DTDPglucose => DTDP-4-dehydro-6-deoxy-D-glucose + H2O in the cytosol. DTDPglucose 4,6-dehydratase (EC 4.2.1.46), encoded by WP_034511416.1 or WP_092573090.1 or WP_092573420.1 or WP_092575026.1.
- DTDP-4-dehydro-6-deoxy-D-glucose => DTDP-4-dehydro-6-deoxy-L-mannose in the cytosol. DTDP-4-dehydrorhamnose 3,5-epimerase (EC 5.1.3.13), encoded by WP_092573093.1 or WP_092574990.1.
- DTDP-4-dehydro-6-deoxy-L-mannose + H+ + Nicotinamide adenine dinucleotide phosphate - reduced => DTDP-L-rhamnose + Nicotinamide adenine dinucleotide phosphate in the cytosol. DTDP-4-dehydrorhamnose reductase (EC 1.1.1.133), encoded by WP_092573091.1.
- DTDP-L-rhamnose + Undecaprenyl diphosphate galactose => DTDP + H+ + Undecaprenyl diphosphate galactose-rhamnose in the cytosol. Rhamnosyl transferase, no gene assigned.
- GDP-D-mannose + Undecaprenyl diphosphate galactose-rhamnose => GDP + H+ + Undecaprenyl diphosphate galactose-rhamnose-mannose in the cytosol. Mannosyl transferase, no gene assigned.
- D-Glucose 1-phosphate + H+ + UTP => Diphosphate + UDPglucose in the cytosol. UTP-glucose-1-phosphate uridylyltransferase (irreversible) (EC 2.7.7.9), encoded by WP_037192739.1 or WP_037196387.1.
- H2O + 2 Nicotinamide adenine dinucleotide + UDPglucose => 3 H+ + 2 Nicotinamide adenine dinucleotide - reduced + UDP-D-glucuronate in the cytosol. UDPglucose 6-dehydrogenase (EC 1.1.1.22), encoded by WP_047562387.1.
- D-Fructose 6-phosphate + L-Glutamine => D-Glucosamine 6-phosphate + L-Glutamate in the cytosol. Glutamine-fructose-6-phosphate transaminase (EC 2.6.1.16), encoded by WP_004119766.1 or WP_037195888.1 or WP_037197576.1 or WP_092573719.1.
- D-Glucosamine 1-phosphate <=> D-Glucosamine 6-phosphate in the cytosol. Phosphoglucosamine mutase (EC 5.4.2.10), encoded by WP_037196514.1 or WP_092574507.1.
- D-Glutamate <=> L-Glutamate in the cytosol. Glutamate racemase (EC 5.1.1.3), encoded by WP_047556601.1.
- H2O + Two disacharide linked murein units, pentapeptide crosslinked tetrapeptide (A2pm->D-ala) (middle of chain) => D-Alanine + Two disacharide linked murein units, tetrapeptide corsslinked tetrapeptide (A2pm->D-ala) (middle of chain) in the extracellular space. Murein D,D-carboxypeptidase (murein5px4p) (periplasm) (EC 3.4.16.4), encoded by WP_092573738.1.
- H2O + Three disacharide linked murein units (pentapeptide crosslinked tetrapeptide (A2pm->D-ala) tetrapeptide corsslinked tetrapeptide (A2pm->D-ala)) (middle of chain) => D-Alanine + Three disacharide linked murein units (tetrapeptide crosslinked tetrapeptide (A2pm->D-ala) & tetrapeptide corsslinked tetrapeptide (A2pm->D-ala)) (middle of chain) in the extracellular space. Murein D,D-carboxypeptidase (murein5px4px4p) (periplasm) (EC 3.4.16.4), encoded by WP_092573738.1.
- H2O + Two linked disacharide pentapeptide murein units (uncrosslinked, middle of chain) => D-Alanine + Two linked disacharide pentapeptide and tetrapeptide murein units (uncrosslinked, middle of chain) in the extracellular space. Murein D,D-carboxypeptidase (murein5p5p) (periplasm) (EC 3.4.16.4), encoded by WP_092573738.1.
- H2O + Two linked disacharide pentapeptide and tetrapeptide murein units (uncrosslinked, middle of chain) => D-Alanine + Two linked disacharide tetrapeptide murein units (uncrosslinked, middle of chain) in the extracellular space. Murein D,D-carboxypeptidase (murein5p4p) (periplasm) (EC 3.4.16.4), encoded by WP_092573738.1.
- H2O + Two linked disacharide pentapeptide and tripeptide murein units (uncrosslinked, middle of chain) => D-Alanine + Two linked disacharide tetrapeptide and tripeptide murein units (uncrosslinked, middle of chain) in the extracellular space. Murein D,D-carboxypeptidase (murein5p3p) (periplasm) (EC 3.4.16.4), encoded by WP_092573738.1.
- H2O + 1D-myo-Inositol 1-phosphate => Myo-Inositol + Phosphate in the cytosol. Myo-inositol 1-phosphatase (EC 3.1.3.25), encoded by WP_037196371.1 or WP_037200835.1 or WP_037202364.1 or WP_092573437.1.
- H2O + Undecaprenyl diphosphate => H+ + Phosphate + Undecaprenyl phosphate in the cytosol. Undecaprenyl-diphosphatase, encoded by WP_037197312.1 or WP_037197435.1 or WP_092574783.1.
- 2 H+ + Undecaprenyl phosphate + UDPgalactose => UMP + Undecaprenyl diphosphate galactose in the cytosol. Undecaprenol-phosphate galactosephosphotransferase, no gene assigned.
- GDP-D-mannose + H2O => GMP + 2 H+ + D-Mannose 1-phosphate in the cytosol. GDP-mannose phyrophosphatase (EC 3.6.1.21), encoded by WP_092572796.1.
- GDP + H+ + D-Mannose 1-phosphate => GDP-D-mannose + Phosphate in the cytosol. Mannose-1-phosphate guanylyltransferase (GDP) (EC 2.7.7.22), encoded by WP_037196362.1.

Subsystem: Cell Envelope Biosynthesis